Pathway: Butanoate metabolism - Thermococcus radiotolerans
KEGG pathway trl00650
Organism: Thermococcus radiotolerans (Prokaryotes > Archaea > Methanobacteriota > Thermococcus)
Projected from a reference pathway through KEGG orthologs, so not all of it need apply to this organism.
Class: Metabolism > Carbohydrate metabolism

[Reactions]
  Acetyl-CoA <=> Acetoacetyl-CoA. 2 Acetyl-CoA <=> CoA + Acetoacetyl-CoA (R00238, EC 2.3.1.9). Catalysed by acetyl-CoA C-acetyltransferase: A3L10_06660.
  Acetoacetyl-CoA + Acetyl-CoA => (S)-3-Hydroxy-3-methylglutaryl-CoA. (S)-3-Hydroxy-3-methylglutaryl-CoA + CoA <=> Acetyl-CoA + H2O + Acetoacetyl-CoA (R01978, EC 2.3.3.10). Catalysed by hydroxymethylglutaryl-CoA synthase: A3L10_06665.
  4-Aminobutanoate <=> Succinate semialdehyde. 4-Aminobutanoate + 2-Oxoglutarate <=> Succinate semialdehyde + L-Glutamate (R01648, EC 2.6.1.19). Catalysed by 4-aminobutyrate aminotransferase: A3L10_03435, A3L10_08330, A3L10_09020.
  Pyruvate => (S)-2-Acetolactate. (S)-2-Acetolactate + CO2 <=> 2 Pyruvate (R00226, EC 2.2.1.6). Catalysed by acetolactate synthase I/III small subunit: A3L10_06530.
  Pyruvate => Acetyl-CoA. 2 Reduced ferredoxin + Acetyl-CoA + CO2 + 2 H+ <=> 2 Oxidized ferredoxin + Pyruvate + CoA (R01196, EC 1.2.7.1, 1.2.7.11). Catalysed by pyruvate ferredoxin oxidoreductase alpha subunit: porA (A3L10_07595); pyruvate ferredoxin oxidoreductase beta subunit: A3L10_07600; pyruvate ferredoxin oxidoreductase delta subunit: porD (A3L10_07590); 2-oxoglutarate/2-oxoacid ferredoxin oxidoreductase subunit alpha: A3L10_02905, A3L10_02920; 2-oxoglutarate/2-oxoacid ferredoxin oxidoreductase subunit beta: A3L10_02910, A3L10_02925; 2-oxoisovalerate/pyruvate ferredoxin oxidoreductase gamma subunit: A3L10_07570.
  Maleic acid <=> Fumarate (R01087, EC 5.2.1.1). Catalysed by maleate isomerase: A3L10_00735.
  Glutaconyl-1-CoA => Crotonoyl-CoA. Glutaconyl-1-CoA <=> Crotonoyl-CoA + CO2 (R03028, EC 1.3.8.6, 7.2.4.5). Catalysed by carboxybiotin decarboxylase: A3L10_05730; glutaconyl-CoA/methylmalonyl-CoA decarboxylase subunit gamma: A3L10_05725; glutaconyl-CoA/methylmalonyl-CoA decarboxylase subunit delta: A3L10_05720.

[Compounds on the reference map, across all species]
Pyruvate; Acetyl-CoA; L-Glutamate; 2-Oxoglutarate; Succinate; Succinyl-CoA; Fumarate; Methanol; Butanoyl-CoA; Acetoacetate; Acetone; Succinate semialdehyde; Butanoic acid; Acetoacetyl-CoA; 4-Aminobutanoate; (S)-3-Hydroxy-3-methylglutaryl-CoA; (R)-Malate; Diacetyl; (R)-Acetoin; Crotonoyl-CoA; 4-Hydroxybutanoic acid; (R)-3-Hydroxybutanoate; (S)-3-Hydroxybutanoyl-CoA; Maleic acid; Butanal; (S)-Acetoin; Propan-2-ol; Vinylacetyl-CoA; Glutaconyl-1-CoA; Butanoylphosphate; 2-Hydroxyglutarate; (R,R)-Butane-2,3-diol; (S,S)-Butane-2,3-diol; 2-Hydroxyglutaryl-CoA; (R)-3-Hydroxybutanoyl-CoA; (R)-3-((R)-3-Hydroxybutanoyloxy)butanoate; (S)-2-Acetolactate; 1-Butanol; Poly-beta-hydroxybutyrate; 3-Butynoate; 3-Butyn-1-al; 3-Butyn-1-ol; 4-Hydroxybutyryl-CoA; Methyl acetate; meso-2,3-Butanediol; Propane; Butane

[Related pathways]
  Glycolysis / Gluconeogenesis; Citrate cycle (TCA cycle); Alanine, aspartate and glutamate metabolism; Arginine and proline metabolism; Pyruvate metabolism
